Phospholipid metabolism in Pacificispira spongiicola

Class: Lipid metabolism. Proteins placed by automatic annotation (unreviewed entries).

Member: acyl phosphate:glycerol-3-phosphate acyltransferase (EC 2.3.1.275). Genes: plsY (HH303_06635, A0A7Y0DYZ1)
  an acyl phosphate + sn-glycerol 3-phosphate = a 1-acyl-sn-glycero-3-phosphate + phosphate [RHEA:34075]
Member: phosphate acyltransferase (EC 2.3.1.274). Genes: plsX (HH303_17145, A0A7Y0HFU4)
  a fatty acyl-[ACP] + phosphate = an acyl phosphate + holo-[ACP] [RHEA:42292]
